Plant-pathogen interaction - Argentina anserina (silverweed cinquefoil)
KEGG pathway aans04626
Organism: Argentina anserina (silverweed cinquefoil) (Eukaryotes > Plants > Eudicots > Rose family)
Genes are placed on KEGG's reference pathway by orthology. The organism may not use every step.
Only part of this genome's gene assignments is listed here.
Class: Organismal Systems > Environmental adaptation

Interactions and regulation (reference wiring, genes placed by orthology):
- 126789100 [FLS2] binds 126794982 [BAK1] and 126791697 [CNGC]/126799526 [CNGC]/126801052 [CNGC].
- Calcium cation activates 126786815 [CALM] group (126786815 [CALM], 126790408 [CALM], 126795243 [CALM], 126796165 [CALM], 126798782 [CALM], 126803318 [CALM], 126803706 [CALM], 126783778 [CML], 126785018 [CML], 126790458 [CML], 126791315 [CML], 126791972 [CML]), 126782100 [CPK] group (126782100 [CPK], 126784890 [CPK], 126796914 [CPK], 126797427 [CPK], 126798393 [CPK]) and 126782143 [RBOH].
- Calcium cation indirectly activates 126803955 [MPK4] and 126786495 [MPK3]/126799552 [MPK6].
- 126782100 [CPK] group activates 126782143 [RBOH] by phosphorylation.
- 126786815 [CALM] group activates 126802231 [NOA1].
- 126786495 [MPK3]/126799552 [MPK6] indirectly activates 126795986 [WRKY29]/126803959 [WRKY22].
- 126789100 [FLS2] activates 126793652 [MEKK1].
- 126793652 [MEKK1] indirectly activates 126803955 [MPK4].
- 126793652 [MEKK1] activates 126786101 [MAP2K1] and 126797671 [MKK4_5] by phosphorylation.
- 126797671 [MKK4_5] activates 126786495 [MPK3]/126799552 [MPK6] by phosphorylation.
- 126786101 [MAP2K1] activates 126803955 [MPK4] by phosphorylation.
- 126786101 [MAP2K1] indirectly activates 126786495 [MPK3]/126799552 [MPK6].

Genes:
- 126798962: glycerol kinase [K00864; EC 2.7.1.30]
- 126805559: cysteine proteinase 15A-like [K01373; EC 3.4.22.41]
- 126786815: calmodulin-7 isoform X1 [K02183]
- 126790408: calcium-binding protein CP1 [K02183]
- 126795243: probable calcium-binding protein CML47 [K02183]
- 126796165: calmodulin-like [K02183]
- 126798782: probable calcium-binding protein CML46 [K02183]
- 126803318: LOW QUALITY PROTEIN: uncharacterized protein LOC126803318 [K02183]
- 126803706: calmodulin-like [K02183]
- 126788908: heat shock protein 90-2 [K04079]
- 126801655: heat shock protein 83 [K04079]
- 126786101: mitogen-activated protein kinase kinase 1 [K04368; EC 2.7.12.2]
- 126791697: cyclic nucleotide-gated ion channel 1-like isoform X1 [K05391]
- 126799526: cyclic nucleotide-gated ion channel 18 [K05391]
- 126801052: probable cyclic nucleotide-gated ion channel 5 [K05391]
- 126783544: endoplasmin homolog [K09487]
- 126790060: heat shock protein 90-5, chloroplastic [K09487]
- 126800994: heat shock protein 90-6, mitochondrial [K09487]
- 126804082: suppressor of G2 allele of SKP1 [K12795]
- 126782100: calcium-dependent protein kinase 29 [K13412; EC 2.7.11.1]
- 126784890: calcium-dependent protein kinase 11-like [K13412; EC 2.7.11.1]
- 126796914: calcium-dependent protein kinase 20 [K13412; EC 2.7.11.1]
- 126797427: CDPK-related kinase 5 [K13412; EC 2.7.11.1]
- 126798393: calcium-dependent protein kinase 13 [K13412; EC 2.7.11.1]
- 126797671: mitogen-activated protein kinase kinase 5-like [K13413; EC 2.7.12.2]
- 126793652: mitogen-activated protein kinase kinase kinase 1 [K13414; EC 2.7.11.25]
- 126794982: brassinosteroid insensitive 1-associated receptor kinase 1 [K13416; EC 2.7.10.1, 2.7.11.1]
- 126789100: LRR receptor-like serine/threonine-protein kinase FLS2 [K13420; EC 2.7.11.1]
- 126803959: WRKY transcription factor 22 [K13425]
- 126795986: WRKY transcription factor 29 [K13426]
- 126802231: nitric oxide-associated protein 1, plant [K13427]
- 126789851: serine/threonine-protein kinase PBS1 [K13430; EC 2.7.11.1]
- 126788160: pathogenesis-related genes transcriptional activator PTI5 [K13433]
- 126787619: pathogenesis-related genes transcriptional activator PTI6 [K13434]
- 126782143: respiratory burst oxidase homolog protein E [K13447; EC 1.6.3.-, 1.11.1.-]
- 126783778: calmodulin-like protein 3 [K13448]
- 126785018: calmodulin-like protein 11 [K13448]
- 126790458: probable calcium-binding protein CML16 [K13448]
- 126791315: probable calcium-binding protein CML25 [K13448]
- 126791972: calcium-binding protein CML24-like [K13448]
- 126782289: pathogenesis-related protein 1-like [K13449]
- 126782483: pathogenesis-related protein 1-like [K13449]
- 126782925: basic form of pathogenesis-related protein 1-like [K13449]
- 126783042: pathogenesis-related leaf protein 6-like [K13449]
- 126784640: pathogenesis-related protein 1-like [K13449]
- 126784925: basic form of pathogenesis-related protein 1-like [K13449]
- 126785301: pathogenesis-related leaf protein 6-like [K13449]
- 126783435: RPM1-interacting protein 4 [K13456]
- 126788815: RPM1-interacting protein 4-like isoform X1 [K13456]
- 126804155: disease resistance protein [K13458]
- 126795637: receptor-like protein EIX1 [K13466]
- 126799552: mitogen-activated protein kinase 6 [K14512; EC 2.7.11.24]
- 126783957: 3-ketoacyl-CoA synthase 1-like [K15397; EC 2.3.1.199]
- 126791960: 3-ketoacyl-CoA synthase 6 [K15397; EC 2.3.1.199]
- 126795696: LOW QUALITY PROTEIN: 3-ketoacyl-CoA synthase 7-like [K15397; EC 2.3.1.199]
- 126796074: 3-ketoacyl-CoA synthase 11-like [K15397; EC 2.3.1.199]
- 126803510: 3-ketoacyl-CoA synthase 11-like [K15397; EC 2.3.1.199]
- 126803712: 3-ketoacyl-CoA synthase 19-like [K15397; EC 2.3.1.199]
- 126803820: 3-ketoacyl-CoA synthase 5-like [K15397; EC 2.3.1.199]
- 126797933: WRKY transcription factor 1 [K18834]
- 126786495: mitogen-activated protein kinase 3 [K20536; EC 2.7.11.24]
- 126803955: mitogen-activated protein kinase homolog MMK2 [K20600; EC 2.7.11.24]
- 126789793: cyclic nucleotide gated channel 17 [K27629]
